Organism: Rattus norvegicus (translated from human by orthology)
Evidence: text mining, prediction, high-throughput screens or automatic expansion of pathway diagrams; not curated as such by hand

Text-mined or predicted regulation:
1. A0A0G2JSI8 regulates transcription of [this gene product] [HTRIdb, ReMap, DoRothEA confidence D; PMID 20610535]
2. Prdm14 regulates transcription of [this gene product] [PAZAR, DoRothEA confidence D; PMID 20953172]
3. Zfp263 regulates transcription of [this gene product] [PAZAR, DoRothEA confidence D; PMID 19887448]
4. Transcription factors without a cited paper, each regulates transcription of [this gene product]: A0A8I5ZMQ8 [ENCODE-proximal, PAZAR, ReMap, DoRothEA confidence B]; A6HC66, A6KCI3, Atf7, Creb1, Jun, Mafb, Mafg, Nfya, Pdx1, Pou4f2, Q6MG87, Satb1, Setdb1, Smad1, Znf750 [ReMap, DoRothEA confidence D]; A6IHU9, E2f4, Egr1, Ets1, Fos, Foxa1, Foxp1, Gata2, Gata3, Hnf4a, Mitf, Runx1, Tal1, Tfap2c, Tp53 [PAZAR, DoRothEA confidence D]; A6KC47 [ARACNe-GTEx, PAZAR, DoRothEA confidence D]; Zeb1 [ENCODE-proximal]

Target: Myo1d
Identifier: A0A8I6GJN3